Glyoxylate and dicarboxylate metabolism in Rhodococcus opacus (strain B4)
Subsystem of Path2Models BMID000000141993, a genome-scale metabolic model of Rhodococcus opacus (strain B4). It holds 41 reactions and 134 genes.
The model assigns no subsystems; reactions are grouped by the KEGG pathway of their KEGG reaction, so a group may be only a fragment of its pathway. Arrows are two-way because the pipeline did not curate directions.

1. isocitrate hydro-lyase (cis-aconitate-forming), EC 4.2.1.3
   H2O + cis-aconitate(3-) <-> isocitrate(3-)  (intracellular)
   Genes: ROP_00660 or ROP_21110 or ROP_69950

2. isocitrate glyoxylate-lyase (succinate-forming), EC 4.1.3.1
   isocitrate(3-) <-> succinate(2-) + glyoxylate  (intracellular)
   Genes: ROP_18410

3. acetyl-CoA:glyoxylate C-acetyltransferase (thioester-hydrolysing, carboxymethyl-forming), EC 2.3.3.9, 4.1.3.2
   H2O + acetyl-CoA(4-) + glyoxylate <-> H(+) + CoA + (S)-malate  (intracellular)
   Genes: ROP_06340 or ROP_22910 or MetaCyc_GH0Q_634_MONOMER or MetaCyc_GH0Q_2317_MONOMER

4. (S)-malate:NAD+ oxidoreductase, EC 1.1.1.299, 1.1.1.37, 1.1.1.38
   H(+) + NADH(2-) + oxaloacetate <-> NAD(+) + (S)-malate  (intracellular)
   Genes: ROP_63030 or MetaCyc_GH0Q_6349_MONOMER

5. (S)-Malate:CoA ligase (ADP-forming), EC 6.2.1.9
   CoA + ATP + (S)-malate <-> (S)-malyl-CoA + ADP + phosphate  (intracellular)

6. (3S)-3-carboxy-3-hydroxypropanoyl-CoA glyoxylate-lyase (acetyl-CoA-forming), EC 4.1.3.24
   acetyl-CoA(4-) + glyoxylate <-> (S)-malyl-CoA  (intracellular)

7. Glycolate:NAD+ oxidoreductase, EC 1.1.1.26, 1.1.1.29, 1.1.1.79
   H(+) + NADH(2-) + glyoxylate <-> glycolate + NAD(+)  (intracellular)
   Genes: ROP_49940 or ROP_12930 or ROP_30580 or MetaCyc_GH0Q_5037_MONOMER

8. Glycolate:oxygen 2-oxidoreductase, EC 1.1.3.-, 1.1.3.15
   hydrogen peroxide + glyoxylate <-> glycolate + dioxygen  (intracellular)
   Genes: ROP_12930 or ROP_30580 or ROP_49940

9. 2-Phosphoglycolate phosphohydrolase, EC 3.1.3.18
   H2O + 2-phosphonatoglycolate(3-) <-> glycolate + phosphate  (intracellular)
   Genes: ROP_04980 or MetaCyc_GH0Q_497_MONOMER

10. glycolate:NADP+ oxidoreductase, EC 1.1.1.26, 1.1.1.79
   H(+) + NADPH + glyoxylate <-> glycolate + NADP(+)  (intracellular)
   Genes: ROP_12930 or ROP_30580 or ROP_49940

11. glycolate:acceptor 2-oxidoreductase, EC 1.1.99.14
   AH2 + glyoxylate <-> glycolate + an oxidized electron acceptor  (intracellular)
   Genes: ROP_12930 or ROP_30580 or ROP_49940 or MetaCyc_GH0Q_1313_MONOMER

12. (R)-Glycerate:NADP+ oxidoreductase, EC 1.1.1.60
   H(+) + 2-hydroxy-3-oxopropanoate + NADPH <-> D-glycerate + NADP(+)  (intracellular)
   Genes: ROP_23000 or MetaCyc_GH0Q_2326_MONOMER

13. ATP:(R)-glycerate 3-phosphotransferase, EC 2.7.1.31
   H(+) + 3-phospho-D-glycerate + ADP <-> D-glycerate + ATP  (intracellular)
   Genes: ROP_08690 or ROP_22980 or ROP_27000 or MetaCyc_GH0Q_2324_MONOMER or MetaCyc_GH0Q_874_MONOMER or MetaCyc_GH0Q_2726_MONOMER

14. D-Glycerate:NAD+ 2-oxidoreductase, EC 1.1.1.26, 1.1.1.29, 1.1.1.79, 1.1.1.81
   H(+) + NADH(2-) + 3-hydroxypyruvate <-> D-glycerate + NAD(+)  (intracellular)
   Genes: ROP_49940 or MetaCyc_GH0Q_4765_MONOMER

15. (R)-Glycerate:NAD+ oxidoreductase, EC 1.1.1.-, 1.1.1.60
   H(+) + NADH(2-) + 2-hydroxy-3-oxopropanoate <-> D-glycerate + NAD(+)  (intracellular)
   Genes: ROP_23000

16. D-Glycerate:NADP+ 2-oxidoreductase, EC 1.1.1.79, 1.1.1.81, 1.1.1.92
   H(+) + 3-hydroxypyruvate + NADPH <-> D-glycerate + NADP(+)  (intracellular)
   Genes: ROP_49940

17. ethylmalonyl-CoA:NADP+ oxidoreductase (decarboxylating), EC 1.3.1.85
   CO(2) + crotonoyl-CoA(4-) + NADPH <-> (2S)-ethylmalonyl-CoA + NADP(+)  (intracellular)
   Genes: ROP_72100

18. (2S)-ethylmalonyl-CoA epimerase, EC 5.1.99.1
   (2S)-ethylmalonyl-CoA <-> (S)-ethylmalonyl-CoA  (intracellular)
   Genes: ROP_11680

19. Formate:NAD+ oxidoreductase, EC 1.2.1.2
   formate + NAD(+) <-> NADH(2-) + CO(2)  (intracellular)
   Genes: ROP_23100 or ROP_27640

20. Oxalate carboxy-lyase, EC 4.1.1.2
   H(+) + oxalate(2-) <-> CO(2) + formate  (intracellular)
   Genes: ROP_03260

21. glyoxylate carboxy-lyase (dimerizing; tartronate-semialdehyde-forming), EC 4.1.1.47
   H(+) + 2 glyoxylate <-> CO(2) + 2-hydroxy-3-oxopropanoate  (intracellular)
   Genes: ROP_22990 or MetaCyc_GH0Q_2325_MONOMER

22. hydroxypyruvate aldose-ketose-isomerase, EC 5.3.1.22
   3-hydroxypyruvate <-> 2-hydroxy-3-oxopropanoate  (intracellular)
   Genes: ROP_23010 or ROP_53130 or MetaCyc_GH0Q_2327_MONOMER

23. glycine synthase, EC 1.4.4.2, 1.8.1.4, 2.1.2.10
   glycine + (6S)-5,6,7,8-tetrahydrofolate + NAD(+) <-> NADH(2-) + CO(2) + NH4(+) + (6R)-5,10-methylenetetrahydrofolate  (intracellular)
   Genes: ROP_06420 or ROP_26560 or ROP_08750 or ROP_26550 or MetaCyc_GH0Q_2680_MONOMER

24. 5,10-Methylenetetrahydrofolate:glycine hydroxymethyltransferase, EC 2.1.2.1
   (6R)-5,10-methylenetetrahydrofolate + H2O + glycine <-> L-serine + (6S)-5,6,7,8-tetrahydrofolate  (intracellular)
   Genes: ROP_14970 or ROP_23460 or ROP_26570 or ROP_59210 or ROP_08750 or ROP_26550 or MetaCyc_GH0Q_1517_MONOMER or MetaCyc_GH0Q_2372_MONOMER or MetaCyc_GH0Q_2683_MONOMER or MetaCyc_GH0Q_5967_MONOMER

25. L-Serine:glyoxylate aminotransferase, EC 2.6.1.45
   L-serine + glyoxylate <-> glycine + 3-hydroxypyruvate  (intracellular)
   Genes: ROP_14970 or ROP_23460 or ROP_26570 or ROP_59210

26. 10-Formyltetrahydrofolate amidohydrolase, EC 3.5.1.10
   H2O + 10-formyltetrahydrofolate(2-) <-> H(+) + formate + (6S)-5,6,7,8-tetrahydrofolate  (intracellular)
   Genes: ROP_14950 or ROP_17670 or MetaCyc_GH0Q_1515_MONOMER or MetaCyc_GH0Q_1791_MONOMER

27. Formamide amidohydrolase, EC 3.5.1.49
   formamide + H2O <-> NH4(+) + formate  (intracellular)
   Genes: ROP_18430

28. L-Glutamate:ammonia ligase (ADP-forming), EC 6.3.1.2
   H(+) + L-glutamine zwitterion + ADP + phosphate <-> NH4(+) + ATP + L-glutamate  (intracellular)
   Genes: ROP_08840 or ROP_08930 or ROP_14190 or ROP_25430 or ROP_30240 or ROP_36750 or ROP_68270 or MetaCyc_GH0Q_889_MONOMER or MetaCyc_GH0Q_898_MONOMER or MetaCyc_GH0Q_1439_MONOMER or MetaCyc_GH0Q_2569_MONOMER or MetaCyc_GH0Q_3050_MONOMER or MetaCyc_GH0Q_3700_MONOMER

29. L-glutamate:ferredoxin oxidoreductase (transaminating), EC 1.4.7.1
   2 H(+) + 2 reduced ferredoxin + 2-oxoglutarate + L-glutamine zwitterion <-> 2 oxidized ferredoxin + 2 L-glutamate  (intracellular)
   Genes: MetaCyc_GH0Q_1490_MONOMER

30. meso-tartrate:NAD+ oxidoreductase, EC 1.1.1.93, 1.3.1.7
   H(+) + NADH(2-) + 2-hydroxy-3-oxosuccinate(2-) <-> (2R,3S)-tartrate + NAD(+)  (intracellular)
   Genes: ROP_48970

31. R06180, EC 1.1.1.93
   H(+) + NADH(2-) + 2-hydroxy-3-oxosuccinate(2-) <-> NAD(+) + L-tartrate  (intracellular)
   Genes: ROP_48970

32. hydrogen-peroxide:hydrogen-peroxide oxidoreductase, EC 1.11.1.21, 1.11.1.6
   2 H2O + dioxygen <-> 2 hydrogen peroxide  (intracellular)
   Genes: ROP_26040 or ROP_36800 or ROP_42190 or ROP_59990 or MetaCyc_GH0Q_3705_MONOMER or MetaCyc_GH0Q_4252_MONOMER or MetaCyc_GH0Q_5362_MONOMER or MetaCyc_GH0Q_6045_MONOMER

33. D-Ribulose 1,5-bisphosphate oxygenase, EC 4.1.1.-, 4.1.1.39
   2 H(+) + 3-phospho-D-glycerate + 2-phosphonatoglycolate(3-) <-> D-ribulose 1,5-bisphosphate(4-) + dioxygen  (intracellular)
   Genes: ROP_14570 or ROP_19800 or ROP_35450 or ROP_40040

34. 4-hydroxy-2-oxoglutarate glyoxylate-lyase (pyruvate-forming), EC 4.1.1.3, 4.1.2.14, 4.1.3.16
   pyruvate + glyoxylate <-> 4-hydroxy-2-oxoglutarate(2-)  (intracellular)
   Genes: ROP_20810 or ROP_21900 or ROP_24030

35. citrate hydro-lyase (cis-aconitate-forming), EC 4.2.1.3, 4.2.1.4
   H2O + cis-aconitate(3-) <-> citrate  (intracellular)
   Genes: ROP_00660 or ROP_21110 or ROP_69950 or MetaCyc_GH0Q_66_MONOMER or MetaCyc_GH0Q_2137_MONOMER or MetaCyc_GH0Q_7051_MONOMER

36. acetyl-CoA:oxaloacetate C-acetyltransferase (thioester-hydrolysing), EC 2.3.3.1, 2.3.3.3, 4.1.3.7
   H2O + acetyl-CoA(4-) + oxaloacetate <-> H(+) + CoA + citrate  (intracellular)
   Genes: ROP_30450 or ROP_50540 or ROP_50580 or ROP_03060 or ROP_25980 or ROP_28160 or ROP_28870 or ROP_30990 or ROP_43720 or ROP_53250 or ROP_53280 or ROP_60460 or ROP_61560 or ROP_66180 or ROP_pROB01_04860 or ROP_pROB01_04890 or MetaCyc_GH0Q_5097_MONOMER or MetaCyc_GH0Q_5101_MONOMER

37. Acetyl-CoA:acetyl-CoA C-acetyltransferase, EC 2.3.1.16, 2.3.1.9
   CoA + acetoacetyl-CoA(4-) <-> 2 acetyl-CoA(4-)  (intracellular)
   Genes: ROP_10560 or ROP_11670 or ROP_15540 or ROP_17880 or ROP_22440 or ROP_24610 or ROP_25310 or ROP_27190 or ROP_27210 or ROP_30620 or ROP_32540 or ROP_37620 or ROP_41310 or ROP_45440 or ROP_46530 or ROP_47770 or ROP_47820 or ROP_52500 or ROP_53020 or ROP_53920 or ROP_58770 or ROP_59020 or ROP_71760

38. (R)-Methylmalonyl-CoA CoA-carbonylmutase, EC 5.4.99.2
   succinyl-CoA(5-) <-> (R)-methylmalonyl-CoA(5-)  (intracellular)
   Genes: ROP_70170 or ROP_70180

39. Methylmalonyl-CoA epimerase, EC 5.1.99.1
   (R)-methylmalonyl-CoA(5-) <-> (S)-methylmalonyl-CoA(5-)  (intracellular)
   Genes: ROP_11680

40. Propanoyl-CoA:carbon-dioxide ligase (ADP-forming), EC 6.4.1.3
   H(+) + (S)-methylmalonyl-CoA(5-) + ADP + phosphate <-> ATP + bicarbonate + propionyl-CoA(4-)  (intracellular)
   Genes: ROP_16130 or ROP_35640 or ROP_63560

41. (3R)-3-Hydroxybutanoyl-CoA hydro-lyase, EC 1.1.1.36, 4.2.1.55
   H2O + crotonoyl-CoA(4-) <-> (R)-3-hydroxybutanoyl-CoA(4-)  (intracellular)
   Genes: MetaCyc_GH0Q_8054_MONOMER